Nucleotide excision repair - Endozoicomonas montiporae
KEGG pathway emp03420
Organism: Endozoicomonas montiporae (Prokaryotes > Bacteria > other Gammaproteobacteria > Endozoicomonas)
Genes are placed on KEGG's reference pathway by orthology. The organism may not use every step.
Class: Genetic Information Processing > Replication and repair

Nucleotide excision repair (NER) is a mechanism to recognize and repair bulky DNA damage caused by compounds, environmental carcinogens, and exposure to UV-light. In humans hereditary defects in the NER pathway are linked to at least three diseases: xeroderma pigmentosum (XP), Cockayne syndrome (CS), and trichothiodystrophy (TTD). The repair of damaged DNA involves at least 30 polypeptides within two different sub-pathways of NER known as transcription-coupled repair (TCR-NER) and global genome repair (GGR-NER). TCR refers to the expedited repair of lesions located in the actively transcribed strand of genes by RNA polymerase II (RNAP II). In GGR-NER the first step of damage recognition involves XPC-hHR23B complex together with XPE complex (in prokaryotes, uvrAB complex). The following steps of GGR-NER and TCR-NER are similar.

## Genes
- ligB (EZMO1_0985): DNA ligase (NAD+) [K01972; EC 6.5.1.2]
- dnlJ (EZMO1_3532): DNA ligase (NAD+) [K01972; EC 6.5.1.2]
- dpo1 (EZMO1_0077): DNA polymerase I [K02335; EC 2.7.7.7]
- uvrD1 (EZMO1_0095): ATP-dependent DNA helicase UvrD/PcrA/SRS2 [K03657; EC 5.6.2.4]
- uvrD2 (EZMO1_2233): ATP-dependent DNA helicase UvrD/PcrA/SRS2 [K03657; EC 5.6.2.4]
- uvrA (EZMO1_0805): excinuclease ABC subunit A [K03701]
- uvrB (EZMO1_2223): excinuclease ABC subunit B [K03702]
- uvrC (EZMO1_2454): excinuclease ABC subunit C [K03703]
- mfd (EZMO1_2411): transcription-repair coupling factor (superfamily II helicase) [K03723; EC 5.6.2.4]
